Organism: Catenovulum maritimum. Proteins placed by automatic annotation (unreviewed entries).

Sub-pathway: 3-deoxy-D-manno-octulosonate from D-ribulose 5-phosphate
Step 2 of 3: 3-deoxy-8-phosphooctulonate synthase (EC 2.5.1.55). Genes: kdsA (XM47_09440, A0A0J8GVC0)
  D-arabinose 5-phosphate + phosphoenolpyruvate + H2O = 3-deoxy-alpha-D-manno-2-octulosonate-8-phosphate + phosphate [RHEA:14053]

Pathway: 3-deoxy-D-manno-octulosonate biosynthesis (carbohydrate biosynthesis) in Catenovulum maritimum.
